Gluconeogenesis in Paraburkholderia rhizosphaerae

Class: Carbohydrate biosynthesis. Proteins placed by automatic annotation (unreviewed entries).

Member: phosphoenolpyruvate carboxykinase (GTP) (EC 4.1.1.32). Genes: pckG (BX592_11058, A0A4R8LT79)
  oxaloacetate + GTP = phosphoenolpyruvate + GDP + CO2 [RHEA:10388]
Member: pyruvate, water dikinase (EC 2.7.9.2). Genes: BX592_12345 (A0A4R8LIL8)
  pyruvate + ATP + H2O = phosphoenolpyruvate + AMP + phosphate + 2 H(+) [RHEA:11364]
Member: glucose-6-phosphate isomerase (EC 5.3.1.9). Genes: pgi (BX592_104143, A0A4R8LXM9)
  alpha-D-glucose 6-phosphate = beta-D-fructose 6-phosphate [RHEA:11816]
Member: triose-phosphate isomerase (EC 5.3.1.1). Genes: tpiA (BX592_13940, A0A4R8L5P3)
  D-glyceraldehyde 3-phosphate = dihydroxyacetone phosphate [RHEA:18585]
